L-leucine biosynthesis in Novipirellula herctigrandis

Class: Amino-acid biosynthesis. Proteins placed by automatic annotation (unreviewed entries).

Sub-pathway: L-leucine from 3-methyl-2-oxobutanoate
Step 1 of 4: 2-isopropylmalate synthase (EC 2.3.3.13). Genes: leuA_2 (CA13_45940, A0A5C5Z8G6)
  3-methyl-2-oxobutanoate + acetyl-CoA + H2O = (2S)-2-isopropylmalate + CoA + H(+) [RHEA:21524]
Step 2 of 4: 3-isopropylmalate dehydratase (EC 4.2.1.33). Genes: leuD1 (CA13_56380, A0A5C5ZA14), leuC (CA13_56370, A0A5C5ZBB4)
  (2R,3S)-3-isopropylmalate = (2S)-2-isopropylmalate [RHEA:32287]
Step 3 of 4: 3-isopropylmalate dehydrogenase (EC 1.1.1.85). Genes: leuB (CA13_70710, A0A5C5YNU0)
  (2R,3S)-3-isopropylmalate + NAD(+) = 4-methyl-2-oxopentanoate + CO2 + NADH [RHEA:32271]
Step 4 of 4: branched-chain-amino-acid transaminase (EC 2.6.1.42). Genes: ilvE (CA13_34810, A0A5C5Z4Q2)
  L-isoleucine + 2-oxoglutarate = (S)-3-methyl-2-oxopentanoate + L-glutamate [RHEA:24801]
  L-valine + 2-oxoglutarate = 3-methyl-2-oxobutanoate + L-glutamate [RHEA:24813]
  L-leucine + 2-oxoglutarate = 4-methyl-2-oxopentanoate + L-glutamate [RHEA:18321]
